RNA polymerase - Drosophila miranda
KEGG pathway dmn03020
Organism: Drosophila miranda (Eukaryotes > Animals > Insects > Diptera)
Projected from a reference pathway through KEGG orthologs, so not all of it need apply to this organism.
Class: Genetic Information Processing > Transcription

Genes
* RpII140 (108155469): DNA-directed RNA polymerase II subunit RPB2 [K03010; EC 2.7.7.6]
* RpII215 (108158278): DNA-directed RNA polymerase II subunit RPB1 [K03006; EC 2.7.7.6]
* RpII33 (108162629): DNA-directed RNA polymerase II subunit RPB3 [K03011]
* Rpb11 (108162029): DNA-directed RNA polymerase II subunit RPB11 [K03008]
* Rpb7 (108154804): DNA-directed RNA polymerase II subunit RPB7 [K03015]
* RpII15 (108156083): DNA-directed RNA polymerase II subunit RPB9 [K03017]
* Polr2M (108156594): uncharacterized protein LOC108156594 [K21987]
* RpIII128 (108158627): DNA-directed RNA polymerase III subunit RPC2 [K03021; EC 2.7.7.6]
* 117191642: DNA-directed RNA polymerase III subunit RPC2-like [K03021; EC 2.7.7.6]
* Polr3A (117186162): DNA-directed RNA polymerase III subunit RPC1 isoform X1 [K03018; EC 2.7.7.6]
* 117186306: DNA-directed RNA polymerase III subunit RPC1-like [K03018; EC 2.7.7.6]
* 117186355: DNA-directed RNA polymerase III subunit RPC1-like [K03018; EC 2.7.7.6]
* l(2)37Cg (108161929): probable DNA-directed RNA polymerases I and III subunit RPAC2 [K03020]
* Polr1C (108161961): DNA-directed RNA polymerases I and III subunit RPAC1 [K03027]
* Polr3C (108154244): DNA-directed RNA polymerase III subunit RPC3 [K03023]
* RpIIIC53 (108152928): DNA-directed RNA polymerase III subunit RPC4 [K03026]
* Polr3E (108153111): DNA-directed RNA polymerase III subunit RPC5 [K14721]
* Polr3F (108156003): probable DNA-directed RNA polymerase III subunit RPC6 [K03025]
* 108150947: DNA-directed RNA polymerase III subunit RPC7 [K03024]
* 117186282: DNA-directed RNA polymerase III subunit RPC7-like [K03024]
* 117188994: DNA-directed RNA polymerase III subunit RPC7-like [K03024]
* 117189012: DNA-directed RNA polymerase III subunit RPC7-like [K03024]
* Polr3H (108152517): DNA-directed RNA polymerase III subunit RPC8 [K03022]
* Polr3I (108151687): DNA-directed RNA polymerase III subunit RPC9 [K25304]
* Polr3K (108158624): DNA-directed RNA polymerase III subunit RPC10 [K03019]
* RpI135 (108161814): DNA-directed RNA polymerase I subunit RPA2 [K03002; EC 2.7.7.6]
* 108158541: DNA-directed RNA polymerase I subunit RPA1 [K02999; EC 2.7.7.6]
* RpI12 (108155549): DNA-directed RNA polymerase I subunit RPA12 [K03000]
* Polr1F (108161909): DNA-directed RNA polymerase I subunit RPA43 [K03004]
* Polr1E (108156971): uncharacterized protein LOC108156971 [K03005]
* Rpb5 (108156133): DNA-directed RNA polymerases I, II, and III subunit RPABC1 [K03013]
* 108165340: DNA-directed RNA polymerases I, II, and III subunit RPABC1-like [K03013]
* 117191318: DNA-directed RNA polymerases I, II, and III subunit RPABC1-like [K03013]
* RpII18 (108156163): DNA-directed RNA polymerases I, II, and III subunit RPABC2 [K03014]
* Rpb8 (108152744): DNA-directed RNA polymerases I, II, and III subunit RPABC3 [K03016]
* Rpb12 (108158169): DNA-directed RNA polymerases I, II, and III subunit RPABC4 [K03009]
* 117190908: DNA-directed RNA polymerases I, II, and III subunit RPABC4-like [K03009]
* Rpb10 (108157207): DNA-directed RNA polymerases I, II, and III subunit RPABC5 [K03007]
